Vitamins and Cofactor Biosynthesis in Ruegeria atlantica CECT 4292
Subsystem of EMBL GEMs Ruegeria atlantica CECT 4292, a genome-scale metabolic model of Ruegeria atlantica CECT 4292. It holds 7 reactions and 6 genes.
The model file names no subsystems; reactions are grouped by the subsystem or pathway that their identifiers have in BiGG, VMH, KEGG or MetaCyc, so a group may be only a fragment of its pathway.

- Coenzyme A + H2O → 2 H+ + Pantetheine 4'-phosphate + Adenosine 3',5'-bisphosphate in the cytosol. Acyl Carrier Protein Synthase (EC 3.6.1.-), encoded by RUA4292_RS20400 [WP_058279247_1].
- 4-Amino-5-hydroxymethyl-2-methylpyrimidine + CTP → 4-Amino-2-methyl-5-phosphomethylpyrimidine + CDP + H+ in the cytosol. Hydroxymethylpyrimidine kinase (CTP), encoded by RUA4292_RS13835 [WP_058278065_1].
- 4-Amino-5-hydroxymethyl-2-methylpyrimidine + UTP → 4-Amino-2-methyl-5-phosphomethylpyrimidine + H+ + UDP in the cytosol. Hydroxymethylpyrimidine kinase (UTP), encoded by RUA4292_RS13835 [WP_058278065_1].
- 4-Amino-5-hydroxymethyl-2-methylpyrimidine + GTP → 4-Amino-2-methyl-5-phosphomethylpyrimidine + GDP + H+ in the cytosol. Hydroxymethylpyrimidine kinase (GTP), encoded by RUA4292_RS13835 [WP_058278065_1].
- D-4'-Phosphopantothenate + CTP + L-Cysteine → N-((R)-4-Phosphopantothenoyl)-L-cysteine + CDP + H+ + Phosphate in the cytosol. Phosphopantothenate-cysteine ligase (EC 6.3.2.5), encoded by RUA4292_RS04840 [WP_058276567_1] or coaBC [WP_058278902_1].
- 2 S-Adenosyl-L-methionine + Coproporphyrinogen III + 2 Nicotinamide adenine dinucleotide phosphate - reduced + 2 Ferredoxin (oxidized form 4:2) → 2 CO2 + 2 5'-Deoxyadenosine + 2 H+ + 2 L-Methionine + 2 Nicotinamide adenine dinucleotide phosphate + Protoporphyrinogen IX + 2 Ferredoxin (reduced form 4:2) in the cytosol. Oxygen Independent coproporphyrinogen-III oxidase, encoded by hemW [WP_058279261_1].
- 2-C-methyl-D-erythritol 2,4-cyclodiphosphate + H+ + Ferredoxin (reduced form 4:2) → 1-hydroxy-2-methyl-2-(E)-butenyl 4-diphosphate + H2O + Ferredoxin (oxidized form 4:2) in the cytosol. 2C-methyl-D-erythritol 2,4 cyclodiphosphate dehydratase, encoded by ispG [WP_058277531_1].